MapMan bin: RNA biosynthesis > transcriptional regulation > C2C2 transcription factor superfamily > GATA trancription factor families > transcription factor (D-GATA)
Species: Oryza brachyantha
Database: MapMan bin assignment (PLAZA 5.0)
Identifier: 15.5.1.3.3
Parent bin: RNA biosynthesis > transcriptional regulation > C2C2 transcription factor superfamily > GATA trancription factor families

Genes assigned to this bin (1):
- OB04G27470
